Organism: Yersinia pestis CO92, genome GCF_000009065.1 (Gammaproteobacteria); 8 of 11 orthologous groups of one pathway present.

- ThiC, 4-amino-2-methyl-5-hydroxymethylpyrimidine (HMP) synthase ThiC (COG0422; EC 4.1.99.17): YPO_RS19720 (WP_002210682.1, 681 aa)
  5-amino-1-(5-phospho-beta-D-ribosyl)imidazole + S-adenosyl-L-methionine = 4-amino-2-methyl-5-(phosphooxymethyl)pyrimidine + CO + 5'-deoxyadenosine + formate + L-methionine + 3 H(+)
- ThiD, Hydroxymethylpyrimidine/phosphomethylpyrimidine kinase (COG0351; EC 2.7.1.49;EC 2.7.4.7): YPO_RS15260 (WP_002209801.1, 266 aa)
  4-amino-5-hydroxymethyl-2-methylpyrimidine + ATP = 4-amino-2-methyl-5-(phosphooxymethyl)pyrimidine + ADP + H(+); 4-amino-2-methyl-5-(phosphooxymethyl)pyrimidine + ATP = 4-amino-2-methyl-5-(diphosphooxymethyl)pyrimidine + ADP
- ThiS, Sulfur carrier protein ThiS (COG2104): YPO_RS19735 (WP_002217275.1, 71 aa)
- ThiE, Thiamine monophosphate synthase (COG0352; EC 2.5.1.3): YPO_RS19725 (WP_002210681.1, 224 aa)
  (1) 2-[(2R,5Z)-2-carboxy-4-methylthiazol-5(2H)-ylidene]ethyl phosphate + 4-amino-2-methyl-5-(diphosphooxymethyl)pyrimidine + 2 H(+) = thiamine phosphate + CO2 + diphosphate. (2) 2-(2-carboxy-4-methylthiazol-5-yl)ethyl phosphate + 4-amino-2-methyl-5-(diphosphooxymethyl)pyrimidine + 2 H(+) = thiamine phosphate + CO2 + diphosphate. (3) 4-methyl-5-(2-phosphooxyethyl)-thiazole + 4-amino-2-methyl-5-(diphosphooxymethyl)pyrimidine + H(+) = thiamine phosphate + diphosphate
- ThiI, Adenylyl- and sulfurtransferase ThiI (COG0301; EC 2.8.1.4): YPO_RS16805 (WP_002208658.1, 483 aa)
  [ThiI sulfur-carrier protein]-S-sulfanyl-L-cysteine + a uridine in tRNA + 2 reduced [2Fe-2S]-[ferredoxin] + ATP + H(+) = [ThiI sulfur-carrier protein]-L-cysteine + a 4-thiouridine in tRNA + 2 oxidized [2Fe-2S]-[ferredoxin] + AMP + diphosphate
- ThiG, Thiazole synthase ThiGH, ThiG subunit (COG2022; EC 2.8.1.10): YPO_RS19740 (WP_002217273.1, 271 aa)
  [ThiS sulfur-carrier protein]-C-terminal-Gly-aminoethanethioate + 2-iminoacetate + 1-deoxy-D-xylulose 5-phosphate = [ThiS sulfur-carrier protein]-C-terminal Gly-Gly + 2-[(2R,5Z)-2-carboxy-4-methylthiazol-5(2H)-ylidene]ethyl phosphate + 2 H2O + H(+)
- ThiH, 2-iminoacetate synthase ThiH (COG1060; EC 4.1.99.19): YPO_RS19745 (WP_002210678.1, 376 aa)
  L-tyrosine + S-adenosyl-L-methionine + NADPH = 2-iminoacetate + 4-methylphenol + 5'-deoxyadenosine + L-methionine + NADP(+)
- ThiL, Thiamine monophosphate kinase (COG0611; EC 2.7.4.16): YPO_RS16835 (WP_002208664.1, 329 aa)
  thiamine phosphate + ATP = thiamine diphosphate + ADP
Not found in this genome: ThiM (COG2145), ThiN (COG1564), ThiR (COG1992)

Pathway or system: Thiamine biosynthesis.
